One subsystem of EMBL GEMs Wenzhouxiangella marina KCTC 42284, a genome-scale metabolic model of Wenzhouxiangella marina KCTC 42284: 4 reactions and 1 gene.
The model file names no subsystems; reactions are grouped by the subsystem or pathway that their identifiers have in BiGG, VMH, KEGG or MetaCyc, so a group may be only a fragment of its pathway.

- O2 + 3,4-Dihydroxybenzoate => 2 H+ + Cis,cis-Butadiene-1,2,4-tricarboxylate in the cytosol. Protocatechuate 3 4 dioxygenase (EC 1.13.11.3), no gene assigned.
- H+ + Cis,cis-Butadiene-1,2,4-tricarboxylate => 4-Carboxymuconolactone in the cytosol. MUCCY kt (EC 5.5.1.2), no gene assigned.
- H+ + 4-Carboxymuconolactone => CO2 + 5-Oxo-4,5-dihydrofuran-2-acetate in the cytosol. 4CMLCL kt (EC 4.1.1.44), no gene assigned.
- H2O + 5-Oxo-4,5-dihydrofuran-2-acetate => H+ + 3-Oxoadipate in the cytosol. 3-oxoadipate enol-lactone hydrolase (EC 3.1.1.24), encoded by WP_049724796.1.

Subsystem: Aromatic Compounds Degradation, B Ketoadipate pathway